Organism: Vicingaceae bacterium, genome GCA_030584125.1 (Bacteroidota); 16 of 17 orthologous groups of one pathway present.

- PorK, Type IX secretion system/gliding motility periplasmic component PorK/GldK, forms PorK-PorN ring (COG6063): QY303_08755 (WKZ74232.1, 428 aa)
- PorL, Type IX secretion system/gliding motility motor stator component PorL/GldL (COG6064): QY303_08750 (WKZ74231.1, 269 aa)
- PorM, Type IX secretion system/gliding motility motor rotor component PorM/GldM (COG6065): QY303_08745 (WKZ74230.1, 554 aa)
- PorN, Type IX secretion system/gliding motility periplasmic component PorN/GldN, forms PorK-PorN ring (COG6066): QY303_08740 (WKZ74229.1, 281 aa)
- PorP, Outer membrane porin, includes type IX secretion system component PorP/SprF (COG6067): QY303_01210 (WKZ75516.1, 293 aa), QY303_03110 (WKZ75886.1, 322 aa), QY303_03190 (WKZ75901.1, 333 aa), QY303_03900 (WKZ76037.1, 345 aa), QY303_05915 (WKZ76431.1, 317 aa), QY303_06110 (WKZ76468.1, 464 aa), QY303_07910 (WKZ74071.1, 332 aa), QY303_08145 (WKZ74116.1, 344 aa), QY303_08760 (WKZ74233.1, 328 aa), QY303_09015 (WKZ74283.1, 314 aa), QY303_14010 (WKZ75251.1, 305 aa), QY303_14020 (WKZ75253.1, 302 aa)
- PorQ, Type IX secretion system outer membrane component PorQ (COG6068): QY303_05865 (WKZ76421.1, 349 aa)
- PorT, Type IX secretion system outer membrane porin PorT/SprT, contains beta-barrel domain (COG6069): QY303_08865 (WKZ74254.1, 253 aa), QY303_09375 (WKZ74352.1, 251 aa), QY303_11340 (WKZ74731.1, 256 aa), QY303_13465 (WKZ75147.1, 219 aa)
- PorU, Type IX secretion system sortase component PorU (COG6070): QY303_03115 (WKZ75887.1, 1220 aa)
- PorV, Type IX secretion system outer membrane component PorV/LptO (COG6071): QY303_03120 (WKZ75888.1, 411 aa), QY303_11585 (WKZ74778.1, 363 aa)
- PorW, Type IX secretion system component PorW/SprE, contains TPR repeats (COG6072): QY303_12605 (WKZ74976.1, 874 aa)
- Plug, Type IX secretion system periplasmic plug component (COG6074): QY303_07765 (WKZ74044.1, 443 aa)
- PorX, Response regulator PorX of type IX secretion system, combines REC and PglZ domains (COG6076): QY303_09440 (WKZ74365.1, 516 aa)
- SprA, Type IX secretion system outer membrane translocon component Sov/SprA (COG6073): QY303_13025 (WKZ75060.1, 2414 aa)
- SprB, Cell surface protein, contains SprB repeat of type IX secretion system (COG6075): QY303_03345 (WKZ75929.1, 1260 aa), QY303_05920 (WKZ76432.1, 1539 aa), QY303_06000 (WKZ76448.1, 820 aa), QY303_08345 (WKZ74156.1, 1015 aa), QY303_12560 (WKZ74967.1, 1262 aa), QY303_14015 (WKZ75252.1, 3147 aa)
- CTD-A, Type IX system secreted protein, contains C-terminal sorting domain type A (COG6083): QY303_00170 (WKZ75314.1, 295 aa), QY303_00205 (WKZ75321.1, 1440 aa), QY303_00305 (WKZ75341.1, 436 aa), QY303_00370 (WKZ75353.1, 419 aa), QY303_00395 (WKZ75358.1, 696 aa), QY303_00440 (WKZ75367.1, 388 aa), QY303_00475 (WKZ75374.1, 1156 aa), QY303_00570 (WKZ75393.1, 274 aa), QY303_00595 (WKZ75398.1, 534 aa), QY303_00695 (WKZ75417.1, 516 aa), QY303_00700 (WKZ75418.1, 525 aa), QY303_00705 (WKZ75419.1, 800 aa), QY303_00790 (WKZ75436.1, 77 aa), QY303_00845 (WKZ75447.1, 1151 aa), QY303_01280 (WKZ75530.1, 347 aa), QY303_01340 (WKZ75540.1, 160 aa), QY303_01380 (WKZ75548.1, 1385 aa), QY303_01390 (WKZ75550.1, 411 aa), QY303_01790 (WKZ75627.1, 972 aa), QY303_01995 (WKZ75668.1, 480 aa), QY303_02020 (WKZ75673.1, 844 aa), QY303_02025 (WKZ75674.1, 956 aa), QY303_02070 (WKZ75683.1, 341 aa), QY303_02075 (WKZ75684.1, 354 aa), QY303_02360 (WKZ75739.1, 256 aa), QY303_02390 (WKZ75745.1, 493 aa), QY303_02415 (WKZ75750.1, 594 aa), QY303_02505 (WKZ75768.1, 408 aa), QY303_02590 (WKZ75785.1, 513 aa), QY303_02595 (WKZ75786.1, 504 aa), QY303_02600 (WKZ75787.1, 526 aa), QY303_02605 (WKZ75788.1, 526 aa), QY303_02610 (WKZ75789.1, 526 aa), QY303_02615 (WKZ75790.1, 514 aa), QY303_02825 (WKZ75831.1, 531 aa), QY303_02830 (WKZ75832.1, 539 aa), QY303_02865 (WKZ75839.1, 412 aa), QY303_02895 (WKZ75845.1, 195 aa), QY303_03155 (WKZ75895.1, 517 aa), QY303_03175 (WKZ75898.1, 382 aa), QY303_03180 (WKZ75899.1, 849 aa), QY303_03390 (WKZ75938.1, 303 aa), QY303_03400 (WKZ75940.1, 867 aa), QY303_03405 (WKZ75941.1, 494 aa), QY303_03410 (WKZ75942.1, 498 aa), QY303_03540 (WKZ75967.1, 527 aa), QY303_03775 (WKZ76014.1, 630 aa), QY303_03800 (WKZ76018.1, 688 aa), QY303_03865 (WKZ76031.1, 150 aa), QY303_04015 (WKZ76060.1, 514 aa), QY303_04235 (WKZ76102.1, 733 aa), QY303_04480 (WKZ76151.1, 734 aa), QY303_04490 (WKZ76153.1, 1153 aa), QY303_05000 (WKZ76252.1, 480 aa), QY303_05005 (WKZ76253.1, 1347 aa), QY303_05315 (WKZ76314.1, 963 aa), QY303_05390 (WKZ76327.1, 466 aa), QY303_05560 (WKZ76361.1, 815 aa), QY303_05795 (WKZ76407.1, 549 aa), QY303_05940 (WKZ76436.1, 1054 aa), QY303_06000 (WKZ76448.1, 820 aa), QY303_06015 (WKZ76451.1, 519 aa), QY303_06020 (WKZ76452.1, 501 aa), QY303_06040 (WKZ76454.1, 504 aa), QY303_06415 (WKZ76528.1, 985 aa), QY303_06585 (WKZ76561.1, 545 aa), QY303_06605 (WKZ76565.1, 375 aa), QY303_06840 (WKZ76611.1, 625 aa), QY303_07040 (WKZ76651.1, 526 aa), QY303_07120 (WKZ76667.1, 518 aa), QY303_07250 (WKZ73947.1, 377 aa), QY303_07255 (WKZ73948.1, 457 aa), QY303_07395 (WKZ73974.1, 553 aa), QY303_07510 (WKZ73997.1, 504 aa), QY303_07585 (WKZ74012.1, 362 aa), QY303_07960 (WKZ74079.1, 487 aa), QY303_08060 (WKZ74099.1, 1292 aa), QY303_08065 (WKZ74100.1, 461 aa), QY303_08235 (WKZ74134.1, 582 aa), QY303_08635 (WKZ74208.1, 1353 aa), QY303_08650 (WKZ74211.1, 731 aa), QY303_08820 (WKZ74245.1, 908 aa), QY303_08825 (WKZ74246.1, 481 aa), QY303_08895 (WKZ74260.1, 345 aa), QY303_08965 (WKZ74273.1, 1382 aa), QY303_08980 (WKZ74276.1, 309 aa), QY303_08995 (WKZ74279.1, 119 aa), QY303_09165 (WKZ74310.1, 272 aa), QY303_09335 (WKZ74344.1, 664 aa), QY303_09485 (WKZ74373.1, 1064 aa), QY303_09495 (WKZ74375.1, 329 aa), QY303_09500 (WKZ74376.1, 328 aa), QY303_09540 (WKZ74384.1, 743 aa), QY303_09625 (WKZ74400.1, 745 aa), QY303_09655 (WKZ74406.1, 401 aa), QY303_09665 (WKZ74408.1, 492 aa), QY303_09670 (WKZ74409.1, 898 aa), QY303_09690 (WKZ74413.1, 418 aa), QY303_09910 (WKZ74457.1, 1020 aa), QY303_10440 (WKZ74560.1, 416 aa), QY303_10545 (WKZ74581.1, 424 aa), QY303_10595 (WKZ74589.1, 1206 aa), QY303_10630 (WKZ74596.1, 430 aa), QY303_10635 (WKZ74597.1, 183 aa), QY303_10650 (WKZ74600.1, 778 aa), QY303_10730 (WKZ74616.1, 508 aa), QY303_10820 (WKZ74629.1, 1178 aa), QY303_10855 (WKZ74636.1, 573 aa), QY303_10875 (WKZ74640.1, 423 aa), QY303_11240 (WKZ74711.1, 696 aa), QY303_11490 (WKZ74760.1, 418 aa), QY303_11590 (WKZ74779.1, 1347 aa), QY303_11650 (WKZ74791.1, 1217 aa), QY303_11660 (WKZ74793.1, 412 aa), QY303_11790 (WKZ74814.1, 419 aa), QY303_11835 (WKZ74823.1, 728 aa), QY303_12055 (WKZ74867.1, 708 aa), QY303_12115 (WKZ74879.1, 689 aa), QY303_12165 (WKZ74889.1, 568 aa), QY303_12215 (WKZ74898.1, 564 aa), QY303_12280 (WKZ74911.1, 571 aa), QY303_12350 (WKZ74925.1, 371 aa), QY303_12395 (WKZ74934.1, 504 aa), QY303_12410 (WKZ74937.1, 516 aa), QY303_12540 (WKZ74963.1, 736 aa), QY303_12640 (WKZ74983.1, 518 aa), QY303_12885 (WKZ75032.1, 974 aa), QY303_12965 (WKZ75048.1, 329 aa), QY303_12975 (WKZ75050.1, 643 aa), QY303_13000 (WKZ75055.1, 717 aa), QY303_13005 (WKZ75056.1, 249 aa), QY303_13115 (WKZ75078.1, 328 aa), QY303_13150 (WKZ75085.1, 110 aa), QY303_13200 (WKZ75094.1, 520 aa), QY303_13290 (WKZ75112.1, 736 aa), QY303_13415 (WKZ75137.1, 407 aa), QY303_13530 (WKZ75160.1, 1341 aa), QY303_13535 (WKZ75161.1, 669 aa), QY303_13565 (WKZ75167.1, 117 aa), QY303_13620 (WKZ75177.1, 631 aa), QY303_13735 (WKZ75197.1, 683 aa), QY303_13820 (WKZ75214.1, 492 aa), QY303_13840 (WKZ75218.1, 531 aa), QY303_13880 (WKZ75225.1, 545 aa), QY303_14000 (WKZ75249.1, 379 aa)
- CTD-B, Type IX system secreted protein, contains C-terminal sorting domain type B (COG6085): QY303_00180 (WKZ75316.1, 313 aa), QY303_00565 (WKZ75392.1, 791 aa), QY303_00575 (WKZ75394.1, 721 aa), QY303_01215 (WKZ75517.1, 247 aa), QY303_01235 (WKZ75521.1, 858 aa), QY303_01375 (WKZ75547.1, 1293 aa), QY303_01385 (WKZ75549.1, 351 aa), QY303_01395 (WKZ75551.1, 315 aa), QY303_02125 (WKZ75694.1, 591 aa), QY303_02315 (WKZ75730.1, 2115 aa), QY303_02325 (WKZ75732.1, 423 aa), QY303_02335 (WKZ75734.1, 1226 aa), QY303_02440 (WKZ75755.1, 1380 aa), QY303_02445 (WKZ75756.1, 1600 aa), QY303_02555 (WKZ75778.1, 365 aa), QY303_03015 (WKZ75868.1, 873 aa), QY303_03045 (WKZ75874.1, 1045 aa), QY303_03185 (WKZ75900.1, 1056 aa), QY303_03275 (WKZ75915.1, 598 aa), QY303_03345 (WKZ75929.1, 1260 aa), QY303_03470 (WKZ75953.1, 863 aa), QY303_03895 (WKZ76036.1, 843 aa), QY303_05920 (WKZ76432.1, 1539 aa), QY303_06105 (WKZ76467.1, 1073 aa), QY303_06675 (WKZ76578.1, 871 aa), QY303_06980 (WKZ76639.1, 261 aa), QY303_07545 (WKZ74004.1, 249 aa), QY303_07710 (WKZ74034.1, 863 aa), QY303_07810 (WKZ74053.1, 781 aa), QY303_07905 (WKZ74070.1, 1178 aa), QY303_08075 (WKZ74102.1, 663 aa), QY303_08150 (WKZ74117.1, 760 aa), QY303_08345 (WKZ74156.1, 1015 aa), QY303_08370 (WKZ74161.1, 989 aa), QY303_08640 (WKZ74209.1, 336 aa), QY303_08970 (WKZ74274.1, 297 aa), QY303_08990 (WKZ74278.1, 323 aa), QY303_09000 (WKZ74280.1, 320 aa), QY303_09010 (WKZ74282.1, 1610 aa), QY303_09320 (WKZ74341.1, 338 aa), QY303_09330 (WKZ74343.1, 330 aa), QY303_09770 (WKZ74429.1, 694 aa), QY303_10210 (WKZ74515.1, 1204 aa), QY303_11070 (WKZ74679.1, 585 aa), QY303_11655 (WKZ74792.1, 348 aa), QY303_11665 (WKZ74794.1, 336 aa), QY303_12285 (WKZ74912.1, 343 aa), QY303_12560 (WKZ74967.1, 1262 aa), QY303_12785 (WKZ75012.1, 883 aa), QY303_12790 (WKZ75013.1, 553 aa), QY303_12795 (WKZ75014.1, 799 aa), QY303_12910 (WKZ75037.1, 1134 aa), QY303_13295 (WKZ75113.1, 486 aa), QY303_13595 (WKZ75172.1, 339 aa), QY303_14015 (WKZ75252.1, 3147 aa), QY303_14025 (WKZ75254.1, 277 aa)
Not found in this genome: CTD-C (COG6086)

Pathway or system: Type IX secretion/gliding motility system.
